# beta-Lactam resistance - Brevibacillus borstelensis
KEGG pathway bbor01501
Organism: Brevibacillus borstelensis (Prokaryotes > Bacteria > Bacilli > Brevibacillus)
Projected from a reference pathway through KEGG orthologs, so not all of it need apply to this organism.
Only part of this genome's gene assignments is listed here.
Class: Human Diseases > Drug resistance: antimicrobial

The beta-lactam antibiotics are the most widely used group of antibiotics, which exert their effect by interfering with the structural crosslinking of peptidoglycans in bacterial cell walls. Over the past decades, a rapid increase in the number of beta-lactam-resistant clinical isolates is observed. Bacterial resistance to beta-lactam antibiotics can be achieved by any of the following strategies: producing inactivating enzymes called beta-lactamases, altering the beta-lactam targets of penicillin-binding proteins (PBPs), reducing transport of beta-lactams into the periplasmic space via changes in porins, and using the mechanisms for exclusion of beta-lactams by way of efflux pumps. Resistance may result from intrinsic properties of organisms, through gene mutations, and through plasmid- and transposon-specified genes.

[Interactions and regulation (reference wiring, genes placed by orthology)]
- beta-Lactam antibiotics inhibits RFB14_07155 [mrcA], the complex of RFB14_05460 [acrB] + RFB14_05455 [acrA]/RFB14_13570 [acrA]/RFB14_14325 [acrA] and RFB14_06985 [abcA].
- beta-Lactam antibiotics indirectly activates RFB14_09435 [oppA] group (RFB14_09435 [oppA], RFB14_15085 [oppA], RFB14_17015 [oppA], RFB14_23405 [oppA], RFB14_09445 [oppC]).
- RFB14_09435 [oppA] group indirectly activates RFB14_06070 [nagZ].
- RFB14_06070 [nagZ] indirectly inhibits RFB14_00560 [blaI].

[Genes]
- RFB14_06070: glycoside hydrolase family 3 N-terminal domain-containing protein [K01207; EC 3.2.1.52]
- RFB14_00560: BlaI/MecI/CopY family transcriptional regulator [K02171]
- RFB14_05455: efflux RND transporter periplasmic adaptor subunit [K03585]
- RFB14_13570: efflux RND transporter periplasmic adaptor subunit [K03585]
- RFB14_14325: efflux RND transporter periplasmic adaptor subunit [K03585]
- RFB14_07155: transglycosylase domain-containing protein [K05366; EC 2.4.99.28, 3.4.16.4]
- RFB14_09435: peptide ABC transporter substrate-binding protein [K15580]
- RFB14_15085: peptide ABC transporter substrate-binding protein [K15580]
- RFB14_17015: peptide ABC transporter substrate-binding protein [K15580]
- RFB14_23405: peptide ABC transporter substrate-binding protein [K15580]
- RFB14_09445: ABC transporter permease [K15582]
- RFB14_06985: ABC transporter ATP-binding protein [K18104; EC 7.6.2.2]
- RFB14_05460: efflux RND transporter permease subunit [K18138]
